Organism: Trochodendron aralioides
Source: MapMan bin assignment (PLAZA 5.0)

Genes assigned to this bin (1):
- TAR374G0466

MapMan bin: External stimuli response > pathogen > defense mechanisms > systemic acquired resistance (SAR) > pipecolic acid metabolism > cyclodeaminase (SARD4)
Identifier: 26.9.3.1.5.2
Parent bin: External stimuli response > pathogen > defense mechanisms > systemic acquired resistance (SAR) > pipecolic acid metabolism
